# Galactose metabolism - Aeromonas schubertii
KEGG pathway asr00052
Organism: Aeromonas schubertii (Prokaryotes > Bacteria > other Gammaproteobacteria > Aeromonas)
Derived from the reference map by orthology, which does not show that the pathway is active here.
Only part of this genome's gene assignments is listed here.
Class: Metabolism > Carbohydrate metabolism

Galactose degradation, Leloir pathway, galactose => alpha-D-glucose-1P (module M00632, complete in this genome):
(1) D-Galactose <=> alpha-D-Galactose (R10619, EC 5.1.3.3). Catalysed by aldose 1-epimerase: galM (WL1483_3267).
(2) alpha-D-Galactose => alpha-D-Galactose 1-phosphate. ATP + alpha-D-Galactose <=> ADP + alpha-D-Galactose 1-phosphate (R01092, EC 2.7.1.6). Catalysed by galactokinase: galK (WL1483_3653).
(3) alpha-D-Galactose 1-phosphate + UDP-glucose <=> UDP-alpha-D-galactose + D-Glucose 1-phosphate. UDP-glucose + alpha-D-Galactose 1-phosphate <=> D-Glucose 1-phosphate + UDP-alpha-D-galactose (R00955, EC 2.7.7.12). Catalysed by UDPglucose--hexose-1-phosphate uridylyltransferase: galT (WL1483_3664).
(4) UDP-alpha-D-galactose <=> UDP-glucose. UDP-glucose <=> UDP-alpha-D-galactose (R00291, EC 5.1.3.2). Catalysed by UDP-glucose 4-epimerase: galE (WL1483_1057), galE (WL1483_4055).

Further reactions:
  UDP-alpha-D-galactose <=> UDP-alpha-D-galactofuranose (R00505, EC 5.4.99.9). Catalysed by UDP-galactopyranose mutase: WL1483_522.
  D-Tagatose 6-phosphate <=> D-Tagatose 1,6-bisphosphate. D-Tagatose 6-phosphate + ATP <=> D-Tagatose 1,6-bisphosphate + ADP (R03236, EC 2.7.1.11). Catalysed by 6-phosphofructokinase 1: pfkA (WL1483_3646).
  D-Tagatose 6-phosphate <=> D-Tagatose 1,6-bisphosphate. CTP + D-Tagatose 6-phosphate <=> CDP + D-Tagatose 1,6-bisphosphate (R03237, EC 2.7.1.11). Catalysed by 6-phosphofructokinase 1: pfkA.
  D-Tagatose 6-phosphate <=> D-Tagatose 1,6-bisphosphate. UTP + D-Tagatose 6-phosphate <=> UDP + D-Tagatose 1,6-bisphosphate (R03238, EC 2.7.1.11). Catalysed by 6-phosphofructokinase 1: pfkA.
  D-Tagatose 6-phosphate <=> D-Tagatose 1,6-bisphosphate. ITP + D-Tagatose 6-phosphate <=> IDP + D-Tagatose 1,6-bisphosphate (R03239, EC 2.7.1.11). Catalysed by 6-phosphofructokinase 1: pfkA.
  Lactose => alpha-D-Glucose + D-Galactose. Lactose + H2O <=> alpha-D-Glucose + D-Galactose (R01678, EC 3.2.1.23). Catalysed by beta-galactosidase: lacZ (WL1483_619).
  alpha-D-Glucose <=> alpha-D-Glucose 6-phosphate. ATP + alpha-D-Glucose <=> ADP + alpha-D-Glucose 6-phosphate (R01786, EC 2.7.1.2). Catalysed by glucokinase: glk (WL1483_2442).
  Galactan => D-Galactose. Galactan + H2O <=> D-Galactose + Galactan (R01105, EC 3.2.1.23). Catalysed by beta-galactosidase: lacZ.
  alpha-D-Galactosyl-(1->3)-1D-myo-inositol <=> D-Galactose + myo-Inositol. alpha-D-Galactosyl-(1->3)-1D-myo-inositol + H2O <=> myo-Inositol + D-Galactose (R01194, EC 3.2.1.22). Catalysed by alpha-galactosidase: WL1483_2116.
  Raffinose => Sucrose. Raffinose + H2O <=> D-Galactose + Sucrose (R01103, EC 3.2.1.22). Catalysed by alpha-galactosidase: WL1483_2116.
  Sucrose => D-Glucose + D-Fructose. Sucrose + H2O <=> D-Fructose + D-Glucose (R00801, EC 3.2.1.20). Catalysed by alpha-glucosidase: malZ (WL1483_2167).
  Melibiose => D-Galactose + D-Glucose. Melibiose + H2O <=> D-Galactose + D-Glucose (R01101, EC 3.2.1.22). Catalysed by alpha-galactosidase: WL1483_2116.
  Stachyose => D-Galactose + Raffinose. Stachyose + H2O <=> Raffinose + D-Galactose (R03634, EC 3.2.1.22). Catalysed by alpha-galactosidase: WL1483_2116.
  D-Gal alpha 1->6D-Gal alpha 1->6D-Glucose => Melibiose + D-Galactose. D-Gal alpha 1->6D-Gal alpha 1->6D-Glucose + H2O <=> D-Galactose + Melibiose (R05549, EC 3.2.1.22). Catalysed by alpha-galactosidase: WL1483_2116.
  D-Glucose 1-phosphate <=> UDP-glucose. UTP + D-Glucose 1-phosphate <=> Diphosphate + UDP-glucose (R00289, EC 2.7.7.9). Catalysed by UTP--glucose-1-phosphate uridylyltransferase: galU (WL1483_2682).
  D-Glucose 1-phosphate <=> alpha-D-Glucose 6-phosphate (R00959, EC 5.4.2.2). Catalysed by phosphoglucomutase: pgm (WL1483_1049).
  3-beta-D-Galactosyl-sn-glycerol <=> Glycerol + D-Galactose. 3-beta-D-Galactosyl-sn-glycerol + H2O <=> D-Galactose + Glycerol (R01104, EC 3.2.1.22). Catalysed by alpha-galactosidase: WL1483_2116.
  Epimelibiose <=> D-Mannose + D-Galactose. Epimelibiose + H2O <=> D-Mannose + D-Galactose (R01329, EC 3.2.1.22). Catalysed by alpha-galactosidase: WL1483_2116.
  Melibiitol <=> D-Sorbitol + D-Galactose. Melibiitol + H2O <=> D-Sorbitol + D-Galactose (R02926, EC 3.2.1.22). Catalysed by alpha-galactosidase: WL1483_2116.

Modules complete in this genome:
  Galactose degradation, Leloir pathway, galactose => alpha-D-glucose-1P (M00632)
  UDP-Gal biosynthesis, Gal => UDP-Gal (M00554)
  UDP-Galf biosynthesis, UDP-Glc => UDP-Galf (M01004)
